Crocetin biosynthesis

Organism: Erythranthe guttata
Source: Plant Reactome R-MGU-1119404

Inferred computationally, by protein orthology, from the curated rice pathway; names of forms and residue numbers follow that pathway's proteins.

Part of: Secondary metabolism

Steps:

Step 1. zeaxanthin+O2->crocetin dialdehyde+hydroxy-beta-cyclocitral
zeaxanthin + O2 => crocetin dialdehyde + hydroxy-beta-cyclocitral
Location: cytosol
Catalysed by: Homologues of zeaxanthin cleavage dioxygenase (LOC_OS10G08980.1)
Where:
  Homologues of zeaxanthin cleavage dioxygenase (LOC_OS10G08980.1) = any of Migut.A00996.1, Migut.O00009.1

Genes (2): Migut.A00996.1, Migut.O00009.1